A KEGG organism pathway
Organism: Actinomyces urogenitalis (Prokaryotes > Bacteria > Actinomycetota > Actinomyces)
Genes are placed on KEGG's reference pathway by orthology. The organism may not use every step.

Reaction sequence 1:
Step 1: D-Glucose 1-phosphate => dTDP-glucose. dTTP + D-Glucose 1-phosphate <=> Diphosphate + dTDP-glucose (R02328, EC 2.7.7.24). Catalysed by glucose-1-phosphate thymidylyltransferase: R3I39_04310, rfbA (R3I39_04800).
Step 2: dTDP-glucose => dTDP-4-oxo-6-deoxy-D-glucose. dTDP-glucose <=> dTDP-4-oxo-6-deoxy-D-glucose + H2O (R06513, EC 4.2.1.46). Catalysed by dTDP-glucose 4,6-dehydratase: rfbB (R3I39_04685).
Step 3: dTDP-4-oxo-6-deoxy-D-glucose <=> dTDP-4-dehydro-beta-L-rhamnose (R06514, EC 5.1.3.13). Catalysed by dTDP-4-dehydrorhamnose 3,5-epimerase/reductase: R3I39_04740.
Step 4: dTDP-4-dehydro-beta-L-rhamnose => dTDP-L-rhamnose. dTDP-L-rhamnose + NADP+ <=> dTDP-4-dehydro-beta-L-rhamnose + NADPH + H+ (R02777, EC 1.1.1.133). Catalysed by dTDP-4-dehydrorhamnose 3,5-epimerase/reductase: R3I39_04740.

Further reactions:
* UDP-2-acetamido-3-amino-2,3-dideoxy-alpha-D-glucuronate => UDP-2,3-diacetamido-2,3-dideoxy-alpha-D-glucuronate. Acetyl-CoA + UDP-2-acetamido-3-amino-2,3-dideoxy-alpha-D-glucuronate <=> CoA + UDP-2,3-diacetamido-2,3-dideoxy-alpha-D-glucuronate (R10100, EC 2.3.1.201). Catalysed by UDP-2-acetamido-3-amino-2,3-dideoxy-glucuronate N-acetyltransferase: R3I39_04590.
* UDP-N-acetyl-alpha-D-glucosamine <=> UDP-N-acetyl-D-mannosamine (R00420, EC 5.1.3.14). Catalysed by UDP-N-acetylglucosamine 2-epimerase (non-hydrolysing): wecB (R3I39_04615).
* D-Mannose 1-phosphate <=> GDP-mannose. GTP + D-Mannose 1-phosphate <=> Diphosphate + GDP-mannose (R00885, EC 2.7.7.13). Catalysed by mannose-1-phosphate guanylyltransferase: R3I39_10800.
* D-Glucose 1-phosphate <=> UDP-glucose. UTP + D-Glucose 1-phosphate <=> Diphosphate + UDP-glucose (R00289, EC 2.7.7.9). Catalysed by UTP--glucose-1-phosphate uridylyltransferase: R3I39_08120.
* N-Acetyl-alpha-D-glucosamine 1-phosphate => UDP-N-acetyl-alpha-D-glucosamine. UTP + N-Acetyl-alpha-D-glucosamine 1-phosphate <=> Diphosphate + UDP-N-acetyl-alpha-D-glucosamine (R00416, EC 2.7.7.23). Catalysed by bifunctional UDP-N-acetylglucosamine pyrophosphorylase / glucosamine-1-phosphate N-acetyltransferase: R3I39_03795.

Other genes on the map:
* galE (R3I39_04550): UDP-glucose 4-epimerase GalE [K01784; EC 5.1.3.2]
* manA (R3I39_04805): mannose-6-phosphate isomerase, class I [K01809; EC 5.3.1.8]
* R3I39_10730: phospho-sugar mutase [K01840; EC 5.4.2.8]

Compounds on the reference map, across all species:
UDP-glucose; UDP-N-acetyl-alpha-D-glucosamine; UDP-alpha-D-galactose; D-Fructose 6-phosphate; GDP-mannose; D-Glucose 1-phosphate; CMP-N-acetylneuraminate; UDP-glucuronate; UDP-N-acetyl-D-galactosamine; N-Acetylneuraminate; D-Mannose 6-phosphate; GDP-L-fucose; CDP-glucose; UDP-D-galacturonate; D-Mannose 1-phosphate; N-Acetyl-D-mannosamine; dTDP-4-dehydro-beta-L-rhamnose; dTDP-glucose; UDP-N-acetyl-D-mannosamine; CDP-4-dehydro-6-deoxy-D-glucose; GDP-4-dehydro-6-deoxy-D-mannose; CDP-abequose; UDP-L-iduronate; GDP-6-deoxy-D-talose; GDP-6-deoxy-D-mannose; dTDP-6-deoxy-beta-L-talose; dTDP-L-rhamnose; CDP-3,6-dideoxy-D-glucose; CDP-3,6-dideoxy-D-mannose; UDP-alpha-D-galactofuranose; dTDP-4-amino-4,6-dideoxy-D-glucose; CDP-4-dehydro-3,6-dideoxy-D-glucose; dTDP-4-amino-4,6-dideoxy-D-galactose; N-Acetyl-alpha-D-glucosamine 1-phosphate; UDP-N-acetyl-2-amino-2-deoxy-D-glucuronate; UDP-2-acetamido-4-dehydro-2,6-dideoxyglucose; UDP-2-acetamido-4-amino-2,4,6-trideoxy-alpha-D-glucose; dTDP-4-acetamido-4,6-dideoxy-D-glucose; UDP-N-acetyl-D-mannosaminouronate; dTDP-D-fucose; dTDP-4-oxo-6-deoxy-D-glucose; dTDP-3-oxo-6-deoxy-D-glucose; dTDP-3-amino-3,6-dideoxy-D-glucose; UDP-N-acetyl-D-galactosaminuronic acid; CDP-4-dehydro-3,6-dideoxy-D-glucose epimer; CDP-ascarylose; UDP-2,3-diacetamido-2,3-dideoxy-alpha-D-glucuronate; UDP-2,3-diacetamido-2,3-dideoxy-alpha-D-mannuronate; UDP-2-acetamido-2,6-dideoxy-beta-L-arabino-hexos-4-ulose; dTDP-3-amino-3,6-dideoxy-alpha-D-galactopyranose; dTDP-3-dehydro-6-deoxy-alpha-D-galactopyranose; UDP-4-amino-4,6-dideoxy-N-acetyl-beta-L-altrosamine; UDP-2,4-bis(acetamido)-2,4,6-trideoxy-beta-L-altropyranose; 2,4-Bis(acetamido)-2,4,6-trideoxy-beta-L-altropyranose; Pseudaminic acid; CMP-pseudaminic acid; dTDP-3-acetamido-3,6-dideoxy-alpha-D-galactopyranose; UDP-2-acetamido-3-amino-2,3-dideoxy-alpha-D-glucuronate; UDP-2-acetamido-2-deoxy-alpha-D-ribo-hex-3-uluronate; dTDP-4-acetamido-4,6-dideoxy-alpha-D-galactose; GDP-4-dehydro-3,6-dideoxy-alpha-D-mannose; GDP-beta-L-colitose; GDP-4-amino-4,6-dideoxy-alpha-D-mannose; GDP-4-acetamido-4,6-dideoxy-alpha-D-mannose; dTDP-alpha-D-fucofuranose; UDP-2-acetamido-2,6-dideoxy-beta-L-talose; UDP-2-acetamido-2,6-dideoxy-beta-L-lyxo-4-hexulose; UDP-N-acetyl-beta-L-fucosamine; UDP-2-acetamido-2-deoxy-alpha-D-galacturonamide; UDP-2,3-dideoxy-2-acetamido-3-acetamidino-alpha-D-mannuronic acid; UDP-2-acetamido-4-(D-alanylamino)-2,4,6-trideoxy-alpha-D-glucopyranose; UDP-2-acetamido-4-(D-alanylamino)-2,4,6-trideoxy-alpha-D-mannopyranose; 2-Acetamido-4-(D-alanylamino)-2,4,6-trideoxy-D-mannopyranose; 5-N-Acetyl-7-N-(D-alanyl)-legionaminic acid; CMP-5-N-acetyl-7-N-(D-alanyl)-legionaminic acid; UDP-2,4-diacetamido-2,4,6-trideoxy-beta-L-idose; UDP-2,4-diacetamido-2,4,6-trideoxy-beta-L-gulose; 2,4-Diacetamido-2,4,6-trideoxy-beta-L-gulose; 5,7-Diacetamido-3,5,7,9-tetradeoxy-L-glycero-D-galacto-non-2-ulosonic acid; CMP-5,7-diacetamido-3,5,7,9-tetradeoxy-L-glycero-D-galacto-non-2-ulosonic acid; dTDP-3-acetamido-3,6-dideoxy-alpha-D-glucose; UDP-2-acetamido-2,6-dideoxy-beta-L-mannose; UDP-2-acetamido-2,6-dideoxy-beta-L-glucose; UDP-2-acetamido-2,6-dideoxy-alpha-D-galactose; UDP-2-acetamido-2,6-dideoxy-alpha-D-glucose; UDP-2,6-dideoxy-2-acetamidino-beta-L-galactose; UDP-4-amino-4,6-dideoxy-N-acetyl-beta-L-idosamine; GDP-N-formyl-alpha-D-perosamine; UDP-2-acetamido-4-amino-2,4,6-trideoxy-D-galactose; UDP-2-acetamido-2-deoxy-L-altruronic acid

This pathway is O-Antigen nucleotide sugar biosynthesis - Actinomyces urogenitalis.
KEGG pathway auo00541
Class: Metabolism > Glycan biosynthesis and metabolism

The O-antigen is a repetitive glycan polymer with a repeat unit of two to six sugar residues, and comprises the outermost and immunogenic domain of the lipopolysaccharide (map00540). Most of the sugar residues are derived from nucleotide sugars and the genes for their biosynthesis seem to be well conserved among Gram-negative bacterial species. They include UDP-sugars synthesized from Glc-1P via UDP-Glc or from GlcNAc-1P via UDP-GlcNAc, GDP-sugars synthesized from Fru-6P via GDP-Man, and dTDP-sugars and CDP-sugars synthesized from Glc-1P via dTDP-Glc and CDP-Glc, respectively. CMP-sugars are also synthesized from UDP-GlcNAc. The O-antigen nucleotide sugar biosynthesis genes often form gene clusters with glycosyltransferase genes and other processing genes such as for translocation and polymerization.

Modules complete in this genome:
* dTDP-L-Rha biosynthesis, Glc-1P => dTDP-L-Rha (M00793)

Related pathways:
* Amino sugar and nucleotide sugar metabolism
